RPS6KA1: predicted functional interactions
Reactome functional interaction network. Organism: Homo sapiens.

- RPS6KA1 has a predicted functional interaction (classifier score) with AKAP8 (0.91), GSK3B (0.89), HDAC2 (0.92), HMGB2 (0.89), HSPA1A (0.89), HSPA1B (0.89), HSPA8 (0.89), MAGI1 (0.91), MASTL (0.91), MPP1 (0.91), NRAS (0.93), RPS6KA2 (0.96), RPS6KA3 (0.95), RPS6KB1 (0.89).